Peptidoglycan recycling in Polaromonas vacuolata

Class: Cell wall biogenesis. Proteins placed by automatic annotation (unreviewed entries).

Member: anhydro-N-acetylmuramic acid kinase (EC 2.7.1.170). Genes: anmK (HC248_03089, A0A6H2HD09)
  1,6-anhydro-N-acetyl-beta-muramate + ATP + H2O = N-acetyl-D-muramate 6-phosphate + ADP + H(+) [RHEA:24952]
Member: UDP-N-acetylmuramate L-alanyl-gamma-D-glutamyl-meso-2,6-diaminoheptanedioate ligase (EC 6.3.2.45). Genes: mpl (HC248_02800, A0A6H2HC64)
  UDP-N-acetyl-alpha-D-muramate + L-alanyl-gamma-D-glutamyl-meso-2,6-diaminopimelate + ATP = UDP-N-acetyl-alpha-D-muramoyl-L-alanyl-gamma-D-glutamyl-meso-2,6-diaminopimelate + ADP + phosphate + H(+) [RHEA:29563]
Other members. Genes: nagZ (HC248_00800, A0A6H2H6Q6)
